# RNA biosynthesis > RNA polymerase II-dependent transcription > transcription co-activation > MEDIATOR complex > head module > component MED11

Organism: Eragrostis curvula
Source: MapMan bin assignment (PLAZA 5.0)

Genes assigned to this bin (3):
- EJB05_55376
- MED11
- EJB05_30448

Identifier: 15.3.4.4.1.3
Parent bin: RNA biosynthesis > RNA polymerase II-dependent transcription > transcription co-activation > MEDIATOR complex > head module
